Galactose metabolism in Dromaius novaehollandiae

Class: Carbohydrate metabolism. Proteins placed by automatic annotation (unreviewed entries).

Member: aldose 1-epimerase (EC 5.1.3.3). Genes: GALM (A0A8C4J1E4)
  alpha-D-glucose = beta-D-glucose [RHEA:10264]
  alpha-D-galactose = beta-D-galactose [RHEA:28675]
Member: UDP-glucose--hexose-1-phosphate uridylyltransferase (EC 2.7.7.12). Genes: ENSDNVG00000003376.1 (A0A8C4J7Y0)
  alpha-D-galactose 1-phosphate + UDP-alpha-D-glucose = alpha-D-glucose 1-phosphate + UDP-alpha-D-galactose [RHEA:13989]
Member: UDP-glucose 4-epimerase (EC 5.1.3.2); UDP-N-acetylglucosamine 4-epimerase (EC 5.1.3.7). Genes: GALE (A0A8C4P7L3)
  UDP-alpha-D-glucose = UDP-alpha-D-galactose [RHEA:22168]
  UDP-N-acetyl-alpha-D-glucosamine = UDP-N-acetyl-alpha-D-galactosamine [RHEA:20517]
